Organism: Triticum aestivum
Source: MapMan bin assignment (PLAZA 5.0) (part 2 of 2)

Pectin, continued:
LOC123117052, LOC123117278, LOC123117343, LOC123117345, LOC123117346, LOC123117530, LOC123119383, LOC123119621, LOC123119747, LOC123120394, LOC123120406, LOC123120439, LOC123121816, LOC123122299, LOC123122394, LOC123124228, LOC123124237, LOC123124357, LOC123124823, LOC123125617, LOC123125814, LOC123125869, LOC123125870, LOC123126021, LOC123126022,
LOC123126155, LOC123127312, LOC123127316, LOC123127901, LOC123128109, LOC123128170, LOC123128255, LOC123128666, LOC123128667, LOC123128720, LOC123129495, LOC123129530, LOC123130829, LOC123130911, LOC123131613, LOC123132346, LOC123132359, LOC123133914, LOC123134294, LOC123134342, LOC123134748, LOC123135408, LOC123136395, LOC123136954, LOC123136993,
LOC123137732, LOC123137900, LOC123137977, LOC123138091, LOC123138193, LOC123138722, LOC123138926, LOC123140418, LOC123140703, LOC123141293, LOC123141727, LOC123142152, LOC123142395, LOC123142970, LOC123143902, LOC123144374, LOC123144393, LOC123144993, LOC123145199, LOC123145201, LOC123145266, LOC123145357, LOC123145599, LOC123145798, LOC123145802,
LOC123145849, LOC123147599, LOC123148048, LOC123148092, LOC123148383, LOC123149412, LOC123149993, LOC123150166, LOC123150371, LOC123150554, LOC123150578, LOC123150607, LOC123150799, LOC123151236, LOC123151851, LOC123152621, LOC123153154, LOC123156557, LOC123157567, LOC123157646, LOC123158144, LOC123159520, LOC123159577, LOC123160072, LOC123160528,
LOC123160868, LOC123160905, LOC123162765, LOC123162857, LOC123164045, LOC123165480, LOC123165570, LOC123165836, LOC123165863, LOC123166948, LOC123167261, LOC123167576, LOC123167636, LOC123168525, LOC123168753, LOC123170029, LOC123170355, LOC123170399, LOC123170400, LOC123172602, LOC123179729, LOC123179979, LOC123180074, LOC123180075, LOC123180795,
LOC123180958, LOC123181346, LOC123181601, LOC123181764, LOC123182106, LOC123182657, LOC123182672, LOC123182754, LOC123182804, LOC123183071, LOC123183244, LOC123184654, LOC123184693, LOC123184854, LOC123184855, LOC123185569, LOC123186967, LOC123187075, LOC123187423, LOC123187424, LOC123187460, LOC123187506, LOC123187830, LOC123187882, LOC123187990,
LOC123188225, LOC123189271, LOC123189701, LOC123189807, LOC123189848, LOC123190033, LOC123190124, LOC123190195, LOC123190278, LOC123190838, LOC542807, TraesCS1D03G0587700, TraesCS2A03G1212100, TraesCS2B03G0337500, TraesCS2B03G1383600, TraesCS2D03G0254000, TraesCS2D03G0254500, TraesCS2D03G0290800, TraesCS2D03G0729600, TraesCS2D03G1167300, TraesCS3B03G1031800, TraesCS3D03G0390400, TraesCS4A03G0836100, TraesCS4A03G0960900, TraesCS4D03G0037800,
TraesCS6A03G0635200, TraesCS6D03G0508800

Proteins (328):
LOC543127, LOC123160236, LOC123081691, LOC123117155, LOC123064426, LOC123046043, LOC543359, LOC123093157, LOC123117156, LOC123167939, LOC123182261, LOC123064551, LOC123051032, LOC123049291, LOC123183096, LOC123095182, LOC123058210, LOC123046219, TraesCS2D03G0353800, LOC123143701, LOC123165438, LOC123145500, LOC123075551, LOC123156741, TraesCS5A03G1169600,
LOC123100241, LOC123095170, LOC123092101, LOC123166568, LOC123058185, TraesCS5B03G1073100, LOC123095061, LOC123105679, LOC543137, LOC123095064, LOC123049499, LOC123046252, TraesCS1B03G0017200, LOC123057608, TraesCS3B03G0113800, LOC123180226, LOC123083090, LOC100037587, LOC100037574, LOC123107980, LOC100037567, LOC123100242, LOC123160514, LOC123123312, LOC123074842,
LOC123090735, LOC123113595, LOC123105818, LOC123126294, LOC123079704, LOC123062390, LOC123105501, LOC123126138, TraesCS5A03G1070600, LOC123184500, LOC123107981, LOC123084809, LOC123093568, LOC123117835, TraesCS4B03G0746500, LOC123134329, LOC123099941, LOC123070040, LOC123065765, LOC100037585, LOC100037652, LOC123098246, LOC123091646, LOC123049296, LOC123086140,
TraesCS1D03G0024100, LOC123102160, LOC123167688, LOC123083093, LOC123058208, LOC123071653, TraesCS2B03G0907600, LOC123100233, LOC123114983, LOC123108092, LOC123064550, LOC123071232, LOC123073730, LOC123048480, LOC123123319, LOC123064544, LOC123107782, LOC123057951, LOC123105503, LOC123123176, LOC100037584, LOC123084927, LOC123054092, LOC123088860, LOC123117690,
LOC123157349, TraesCS5B03G0446200, LOC123134456, LOC123117152, TraesCS5B03G1073500, TraesCS5A03G1023300, LOC123187259, LOC123170488, LOC123071171, LOC123100479, TraesCS2A03G0578800, LOC123058186, LOC543141, LOC123081637, LOC123125512, LOC123095168, LOC123123315, LOC123095172, LOC123095183, LOC100037581, LOC123123307, LOC123126139, LOC100037651, LOC123062446, LOC123117748,
LOC123074841, LOC123135956, LOC123044947, LOC123155031, LOC123052836, LOC100037653, LOC123144930, LOC123104077, LOC123081646, TraesCS2A03G0664600, LOC123082704, LOC123081737, LOC123113811, LOC543139, LOC123071377, LOC123164184, LOC123137485, LOC123078204, LOC123049231, LOC100037575, LOC123074414, LOC123065764, LOC123064423, LOC123160706, LOC123044388,
LOC123074844, TraesCS4A03G0273900, LOC123079589, TraesCS4D03G0634600, LOC123107985, LOC543138, LOC123053924, LOC123128384, LOC123107991, LOC123164919, LOC123095181, LOC123181829, LOC123117691, LOC123098885, LOC123100232, LOC123189224, LOC123064556, LOC123187893, LOC123081647, LOC123112533, LOC123040757, LOC606353, TraesCS7A03G0558300, LOC123087224, LOC123125720,
LOC123051326, LOC123100234, LOC123125724, LOC123105755, LOC123154805, LOC123123316, TraesCS3D03G0249800, LOC123100068, LOC123147451, LOC100037589, LOC123097043, LOC123074843, TraesCS5B03G1079400, LOC123049808, LOC123141732, LOC123188154, LOC123156281, LOC123169906, LOC123074459, LOC123065287, LOC123081736, LOC123064553, LOC123061713, LOC123086337, LOC123137801,
LOC123189653, TraesCS4A03G0857600, LOC123104275, LOC123060101, LOC123167184, LOC123181553, LOC123064554, LOC123150684, LOC123145116, LOC123052243, LOC123079530, LOC123078767, LOC123165672, LOC123128021, TraesCS5B03G1133300, LOC123182412, LOC123100145, LOC123062812, LOC100037568, LOC123117228, LOC123160795, LOC123041847, LOC123128604, LOC123108015, LOC123083520,
TraesCS6B03G0344900, LOC123181838, LOC123058652, LOC123082595, LOC123074375, LOC123107983, LOC123100239, LOC543140, LOC123134272, LOC123108309, LOC543136, LOC123110303, LOC123065240, LOC123189816, LOC123171373, TraesCS1B03G0155300, LOC100125701, LOC123098544, TraesCS5A03G1169700, LOC123093613, LOC123078495, LOC123045897, LOC123079590, LOC100037580, LOC123064425,
LOC123190016, LOC123100478, LOC123057607, LOC123064968, LOC123138242, TraesCS5B03G1073200, LOC123093615, LOC123100146, LOC123064560, LOC123180703, LOC123126175, LOC123120826, LOC123117692, LOC123156857, LOC100038334, LOC123116337, LOC123097298, LOC123119337, LOC123165189, LOC123058278, LOC123125722, LOC123160779, LOC100037640, LOC123185896, LOC100037591,
TraesCS5B03G1073600, LOC123041223, TraesCS5B03G1131600, LOC123160922, LOC123188927, LOC123064545, LOC123089314, LOC123107982, LOC123185606, TraesCS4B03G0494200, LOC123074412, LOC100037572, LOC123148435, LOC123123164, LOC123105506, LOC123105069, LOC123114010, LOC123079994, LOC123123165, LOC123127835, LOC123125721, LOC123125779, LOC123121897, LOC123068205, LOC123095169,
LOC123064549, LOC123116930, LOC123107988, LOC123156997, LOC123127257, LOC123095060, LOC123167885, LOC123113804, LOC123167051, LOC123061396, LOC123089413, LOC100037579, LOC100037578, LOC543142, LOC123154872, LOC123100476, LOC123181526, LOC123041299, LOC123095749, LOC123126928, LOC123180000, LOC123058653, LOC100037566, TraesCS3B03G0885300, LOC100037576,
LOC123044147, LOC123108059, LOC123117162

Hydroxycinnamic acids (13):
LOC123058353, LOC123060778, LOC123063013, LOC123071905, LOC123080224, LOC123094765, LOC123148107, LOC123151902, LOC123157455, LOC123157456, LOC123164615, LOC123168948, LOC123182453

Lignin (195):
LOC123071388, LOC123048551, LOC123074016, LOC123136544, LOC123061026, LOC123135917, LOC123097237, LOC123094961, LOC123092283, LOC123159214, LOC123167495, LOC123182452, TraesCS6B03G0774100, LOC123119527, TraesCS7A03G0448000, LOC123069613, LOC123159425, LOC123079719, LOC123128366, LOC123101614, LOC123117615, LOC123069612, LOC123104806, LOC123187070, LOC123102338,
LOC123061023, LOC100682433, LOC123110856, LOC123054011, LOC123132474, LOC123113089, LOC123131297, LOC123078848, LOC123185136, LOC123123284, LOC123124986, LOC123174362, LOC123041132, LOC123134975, LOC123091736, LOC123063735, LOC123050225, LOC123124928, LOC123142143, LOC123150965, LOC123141568, LOC123167014, LOC123123472, LOC123083351, LOC123167496,
LOC123054883, LOC123171565, LOC123142131, LOC123042291, LOC542948, LOC123181207, LOC123129898, LOC123053797, LOC123115733, LOC123058946, LOC123047756, LOC123151261, LOC780608, LOC123157223, LOC123128924, LOC123115732, LOC123137844, LOC123049113, LOC123189900, LOC123041399, LOC123150226, LOC123134986, LOC123151944, LOC123150744, LOC123060768,
LOC123150971, LOC123089831, LOC123065535, TraesCS5D03G1123400, LOC123142130, LOC123061752, LOC123182249, LOC123127221, LOC123054048, LOC123085005, LOC123078101, LOC123079722, LOC123064615, LOC123096719, LOC123078096, LOC123100036, LOC542866, LOC123054012, LOC123054015, LOC123165415, LOC123180348, LOC123134972, LOC123162481, LOC123064858, LOC123164941,
LOC123147740, LOC123190473, LOC123186248, LOC123079726, LOC123189901, LOC123165759, LOC123061025, LOC123139059, LOC100125743, LOC123181296, LOC123075881, TraesCS1A03G0045600, TraesCS6A03G0965500, LOC123190722, LOC123069609, LOC123073850, LOC123136821, TraesCS3A03G0429300, LOC123127802, LOC123131174, LOC123078099, TraesCS2B03G1032100, LOC123159410, LOC123138218, LOC123181208,
LOC123085722, LOC123158330, LOC123081828, LOC123122609, LOC123164161, LOC123108593, LOC123097620, LOC123189665, LOC123117055, TraesCS5A03G0970400, LOC123062563, LOC123062567, LOC123081042, LOC543338, LOC123103319, LOC123185487, LOC123182255, LOC123145482, LOC123158355, LOC123112098, LOC123137447, LOC123142127, LOC123046130, LOC123113481, TraesCS1D03G0104700,
LOC123161050, LOC123144051, LOC123119528, TraesCS1A03G0466600, LOC100127082, LOC123134969, LOC123164162, LOC123185782, LOC123162624, LOC123142124, LOC543055, LOC123093063, LOC123145881, LOC123061031, LOC123062331, LOC123098343, LOC123144794, LOC123051120, LOC123071382, LOC123079468, LOC123058855, LOC123120738, LOC123071098, LOC123043254, LOC123069615,
LOC123062561, LOC123057631, LOC123130717, LOC123086301, LOC123150180, LOC123069619, LOC123047059, LOC123189898, LOC123045927, LOC123084354, LOC123078097, LOC123162454, LOC123123295, LOC123065918, LOC123049390, LOC543449, LOC123085631, LOC123041133, LOC123135865, LOC123106597

Callose (50):
LOC123044444, LOC123044705, LOC123046969, LOC123052568, LOC123055244, LOC123061280, LOC123069878, LOC123069884, LOC123070812, LOC123078310, LOC123085145, LOC123088426, LOC123092936, LOC123093804, LOC123098212, LOC123098836, LOC123099037, LOC123103242, LOC123105754, LOC123111431, LOC123119854, LOC123120546, LOC123129233, LOC123135346, LOC123135347,
LOC123136611, LOC123140140, LOC123144122, LOC123146375, LOC123148808, LOC123150040, LOC123156578, LOC123159062, LOC123165747, LOC123166230, LOC123188456, LOC780609, LOC780610, LOC780611, LOC780612, LOC780614, LOC780671, TraesCS2A03G0388000, TraesCS2A03G1151000, TraesCS2D03G0420900, TraesCS3A03G0498500, TraesCS3A03G0631500, TraesCS3A03G0727800, TraesCS3B03G0708400, TraesCS3D03G0578500

Sporopollenin (47):
- LOC100294699 (chalcone synthase-like protein)
- LOC123039901 (uncharacterized LOC123039901)
- LOC123041520 (transcription factor MYB80)
- LOC123045214 (4-coumarate--CoA ligase-like 9)
- LOC123046372 (type III polyketide synthase A)
- LOC123049496 (transcription factor MYB80)
- LOC123053047 (4-coumarate--CoA ligase-like 9)
- LOC123057674 (tetraketide alpha-pyrone reductase 2)
- LOC123068329 (tetraketide alpha-pyrone reductase 2)
- LOC123073747 (tetraketide alpha-pyrone reductase 2)
- LOC123081000 (fatty acyl-CoA reductase 2, chloroplastic)
- LOC123084791 (cytochrome P450 704B1)
- LOC123084801 (fatty acyl-CoA reductase 2, chloroplastic)
- LOC123093284 (fatty acyl-CoA reductase 2, chloroplastic)
- LOC123093296 (cytochrome P450 704B1)
- LOC123098551 (fatty acyl-CoA reductase 2, chloroplastic)
- LOC123098566 (cytochrome P450 704B1)
- LOC123101922 (type III polyketide synthase B)
- LOC123102076 (uncharacterized LOC123102076)
- LOC123103926 (PHD finger protein PERSISTENT TAPETAL CELL 1)
- LOC123104213 (tetraketide alpha-pyrone reductase 1)
- LOC123105730 (protein DEFECTIVE IN EXINE FORMATION 1)
- LOC123110045 (type III polyketide synthase B)
- LOC123110195 (uncharacterized LOC123110195)
- LOC123112460 (tetraketide alpha-pyrone reductase 1)
- LOC123114062 (protein DEFECTIVE IN EXINE FORMATION 1)
- LOC123114204 (uncharacterized LOC123114204)
- LOC123116259 (PHD finger protein PERSISTENT TAPETAL CELL 1)
- LOC123119023 (type III polyketide synthase B)
- LOC123119241 (uncharacterized LOC123119241)
- LOC123121697 (PHD finger protein PERSISTENT TAPETAL CELL 1)
- LOC123121829 (type III polyketide synthase A)
- LOC123121971 (tetraketide alpha-pyrone reductase 1-like)
- LOC123123552 (protein DEFECTIVE IN EXINE FORMATION 1)
- LOC123147446 (cytochrome P450 703A2)
- LOC123148211 (ABC transporter G family member 26)
- LOC123151354 (tetraketide alpha-pyrone reductase 1)
- LOC123155813 (ABC transporter G family member 26)
- LOC123157756 (tetraketide alpha-pyrone reductase 1)
- LOC123157915 (cytochrome P450 703A2)
- LOC123162272 (fatty acyl-CoA reductase 2, chloroplastic)
- LOC123165638 (cytochrome P450 703A2)
- LOC123166952 (tetraketide alpha-pyrone reductase 1)
- LOC123168901 (ABC transporter G family member 26)
- LOC123180641 (uncharacterized LOC123180641)
- LOC123185603 (transcription factor MYB80)
- LOC123188959 (4-coumarate--CoA ligase-like 9)

Cutin and suberin (214):
LOC123172904, LOC123103819, LOC123062399, TraesCS7A03G0607200, LOC123152997, LOC123137460, LOC123162441, LOC123057502, LOC123189731, LOC123182327, LOC123163830, LOC123103587, LOC123039833, LOC123144520, LOC123116652, TraesCS3B03G0037000, LOC123120443, LOC123146104, LOC123090538, LOC123128943, LOC123080965, LOC123077558, LOC123048668, LOC123045381, LOC123140662,
LOC123146128, LOC123181164, LOC123149424, LOC123048620, LOC123112057, LOC123053857, LOC123141584, LOC123152179, LOC123186892, LOC123041967, LOC123137773, LOC123181005, LOC123063524, LOC123169639, LOC123058813, LOC123043113, LOC123152925, LOC123087393, LOC123104815, LOC123139672, LOC123170813, LOC123061322, LOC123145001, LOC123135837, LOC123181343,
LOC123121361, LOC123189136, LOC123189750, LOC123127749, LOC123130697, LOC123144977, LOC123103966, LOC123068187, LOC123169730, LOC123137723, LOC123181004, LOC123136569, LOC123071180, LOC123182408, LOC123165984, LOC123171560, LOC123189826, LOC123064285, LOC123127911, LOC123064280, LOC123065589, LOC123112202, LOC123053223, LOC123157310, LOC123170379,
LOC123101495, LOC123189907, LOC123155785, LOC123116284, LOC123122322, LOC123172763, LOC123048326, LOC123162434, LOC123049375, LOC123181127, LOC123139796, LOC100125734, LOC123172720, LOC123048190, LOC123138579, LOC123172362, LOC123157531, LOC123042635, LOC123090527, LOC123071452, LOC123165252, LOC123045141, LOC123079793, LOC123115211, LOC123045983,
LOC123122355, LOC123176056, LOC123132497, LOC123121592, LOC123148174, LOC123084417, LOC123127869, LOC123183009, LOC123122321, LOC123061867, LOC123188146, LOC123067426, LOC123090537, LOC123062634, LOC123079540, LOC123184381, LOC123187438, LOC123112832, LOC123148835, LOC123169144, LOC123116845, LOC123078064, LOC123057499, LOC123060484, LOC123128967,
LOC123162878, LOC123141530, LOC123166575, LOC123090311, LOC123111794, LOC123060440, LOC123172229, LOC123182668, TraesCS5A03G0935700, LOC123099090, LOC123057519, LOC123111284, LOC123120849, LOC123069580, LOC123116986, LOC123078431, LOC123167360, LOC123190080, TraesCS2A03G0113200, LOC123056961, LOC123079301, LOC123046509, LOC123045147, LOC123125450, LOC123061007,
LOC123103092, LOC123054190, LOC123123635, LOC123159599, TraesCS2D03G0004000, LOC123189906, LOC123040585, LOC123048864, LOC123112831, LOC123044846, LOC123134091, LOC123140708, LOC123128968, LOC543004, LOC123120828, LOC123065590, LOC123044390, LOC123052257, LOC123053935, LOC543003, LOC123070918, LOC123046333, LOC123182245, LOC123134235, LOC123073614,
LOC123181404, LOC123172911, LOC123057506, LOC123071453, LOC123073613, LOC123063658, LOC123148935, LOC123116650, LOC123150898, LOC123167513, LOC123046137, LOC123122012, LOC123124459, LOC100192181, LOC123068299, LOC123125248, LOC123076772, TraesCS2D03G0870700, LOC123163719, LOC123062632, LOC123179882, LOC123076308, LOC123127287, LOC123052256, LOC123188144,
LOC123164773, LOC123078969, LOC123164729, LOC123056584, LOC123180772, LOC123054020, LOC123122867, LOC123165924, LOC543440, LOC123144080, LOC123104558, LOC123044391, LOC123088186, LOC123069031

MapMan bin: Cell wall organisation
Identifier: 21
Child terms with annotated genes: Cell wall organisation > cellulose (147); Cell wall organisation > Casparian strip formation (13); Cell wall organisation > hemicellulose (483); Cell wall organisation > pectin (377); Cell wall organisation > cell wall proteins (328); Cell wall organisation > cell wall hydroxycinnamic acids (13); Cell wall organisation > lignin (195); Cell wall organisation > callose (50); Cell wall organisation > sporopollenin (47); Cell wall organisation > cutin and suberin (214)
